# KEGG_PECTATE_LYASE

Organism: Populus trichocarpa
Source: PlantGSEA

pectate lyase

Genes (24):
Potri.001G007400, Potri.001G052300, Potri.001G339500, Potri.002G238800, Potri.003G175900, Potri.003G218200, Potri.004G124100, Potri.006G122000, Potri.006G214400, Potri.008G032700, Potri.008G048600, Potri.008G148800, Potri.008G182200, Potri.010G051800, Potri.010G229000, Potri.011G008000, Potri.011G093400, Potri.012G091300, Potri.012G091500, Potri.014G178100, Potri.015G064700, Potri.015G087800, Potri.016G080600, Potri.T040400
